UDP-N-acetyl-alpha-D-glucosamine biosynthesis in Peucedramus taeniatus

Class: Nucleotide-sugar biosynthesis. Proteins placed by automatic annotation (unreviewed entries).

Sub-pathway: N-acetyl-alpha-D-glucosamine 1-phosphate from alpha-D-glucosamine 6-phosphate (route I)
Step 1 of 2: glucosamine-phosphate N-acetyltransferase (EC 2.3.1.4). Genes: Gnpnat1 (PEUTAE_R12747, A0A852FKA6)
  D-glucosamine 6-phosphate + acetyl-CoA = N-acetyl-D-glucosamine 6-phosphate + CoA + H(+) [RHEA:10292]
Step 2 of 2: phosphoacetylglucosamine mutase (EC 5.4.2.3). Genes: Pgm3 (PEUTAE_R14037, A0A852EUJ3)
  N-acetyl-alpha-D-glucosamine 1-phosphate = N-acetyl-D-glucosamine 6-phosphate [RHEA:23804]

Sub-pathway: alpha-D-glucosamine 6-phosphate from D-fructose 6-phosphate
Step 1 of 1: glutamine--fructose-6-phosphate transaminase (isomerizing) (EC 2.6.1.16). Genes: Gfpt1 (PEUTAE_R06466, A0A852F3H2)
  D-fructose 6-phosphate + L-glutamine = D-glucosamine 6-phosphate + L-glutamate [RHEA:13237]
